Transport, Inner Membrane in Brenneria goodwinii OBR1 (part 2 of 2)
Subsystem of EMBL GEMs Brenneria goodwinii OBR1, a genome-scale metabolic model of Brenneria goodwinii OBR1. It holds 263 reactions and 229 genes.
The model file names no subsystems; reactions are grouped by the subsystem or pathway that their identifiers have in BiGG, VMH, KEGG or MetaCyc, so a group may be only a fragment of its pathway.

141. Indole transport via proton symport, irreversible (periplasm)
   H+ [cytosol] + Indole [cytosol] => H+ [periplasm] + Indole [periplasm]
   Genes: WP_048638149.1 or ACN28R_RS13030 or (ACN28R_RS13035 and WP_048638149.1) or (ACN28R_RS13035 and WP_048636483.1 and WP_048638149.1) or (WP_048636483.1 and WP_048638149.1 and WP_048638150.1)

142. Isethionate transport via ABC system (periplasm)
   ATP [cytosol] + H2O [cytosol] + Isethionic acid [periplasm] => ADP [cytosol] + H+ [cytosol] + Isethionic acid [cytosol] + Phosphate [cytosol]
   Genes: (WP_048638607.1 and WP_048638608.1 and WP_048638609.1) or (WP_048638608.1 and WP_048638609.1 and WP_048639427.1) or (WP_048638608.1 and WP_048638609.1 and WP_082152996.1) or (tauC and WP_048639420.1 and WP_048639421.1)

143. KDO(2)-lipid IV A transport via ABC system (periplasm)
   ATP [cytosol] + H2O [cytosol] + KDO(2)-lipid IV(A) [cytosol] => ADP [cytosol] + H+ [cytosol] + Phosphate [cytosol] + KDO(2)-lipid IV(A) [periplasm]
   Genes: WP_048639024.1 or msbA

144. L-leucine transport via ABC system (periplasm)
   ATP [cytosol] + H2O [cytosol] + L-Leucine [periplasm] => ADP [cytosol] + H+ [cytosol] + L-Leucine [cytosol] + Phosphate [cytosol]
   Genes: (ACN28R_RS17340 and WP_048636562.1 and ACN28R_RS17350 and ACN28R_RS17355) or (livH and WP_048636645.1 and livG and livF) or (livH and WP_048636645.1 and livG and livF and WP_048639705.1)

145. L-leucine reversible transport via proton symport (periplasm)
   H+ [periplasm] + L-Leucine [periplasm] <=> H+ [cytosol] + L-Leucine [cytosol]
   Genes: WP_048635844.1

146. Lipoate transport via proton symport (periplasm)
   H+ [periplasm] + Lipoate [periplasm] => H+ [cytosol] + Lipoate [cytosol]

147. L-lactate reversible transport via proton symport (periplasm)
   H+ [periplasm] + L-Lactate [periplasm] <=> H+ [cytosol] + L-Lactate [cytosol]
   Genes: ACN28R_RS16255

148. L-Lyxose transport via proton symport (periplasm)
   H+ [periplasm] + L-Lyxose [periplasm] => H+ [cytosol] + L-Lyxose [cytosol]

149. D-Malate transport via proton symport (2 H) (periplasm)
   2 H+ [periplasm] + D-Malate [periplasm] => 2 H+ [cytosol] + D-Malate [cytosol]
   Genes: ACN28R_RS18105

150. Malate transport via proton symport (2 H) (periplasm)
   2 H+ [periplasm] + L-Malate [periplasm] => 2 H+ [cytosol] + L-Malate [cytosol]
   Genes: ACN28R_RS18105 or WP_048638682.1

151. Malate transport via proton symport (3 H) (periplasm)
   3 H+ [periplasm] + L-Malate [periplasm] => 3 H+ [cytosol] + L-Malate [cytosol]
   Genes: ACN28R_RS16795 or ACN28R_RS10730

152. Maltose transport via PEP:Pyr PTS (periplasm)
   Phosphoenolpyruvate [cytosol] + Maltose [periplasm] => Maltose 6'-phosphate [cytosol] + Pyruvate [cytosol]
   Genes: (ptsH and crr) or (ptsH and WP_048636056.1 and crr and WP_048638719.1)

153. Mannose-6-phosphate transport via phosphate antiport (periplasm)
   2 Phosphate [cytosol] + D-Mannose 6-phosphate [periplasm] => D-Mannose 6-phosphate [cytosol] + 2 Phosphate [periplasm]
   Genes: uhpT

154. 2-O-alpha-mannosyl-D-glycerate transport via PEP:Pyr PTS (periplasm)
   Phosphoenolpyruvate [cytosol] + 2(alpha-D-Mannosyl)-D-glycerate [periplasm] => 2(alpha-D-Mannosyl-6-phosphate)-D-glycerate [cytosol] + Pyruvate [cytosol]
   Genes: ptsH and WP_048636056.1 and ptsN

155. D-mannose transport via PEP:Pyr PTS (periplasm)
   Phosphoenolpyruvate [cytosol] + D-Mannose [periplasm] => D-Mannose 6-phosphate [cytosol] + Pyruvate [cytosol]
   Genes: (ptsH and manX and ACN28R_RS08385 and ACN28R_RS08390) or (ptsH and WP_048636056.1 and manX and ACN28R_RS08385 and ACN28R_RS08390)

156. Methanol reversible transport via diffusion (periplasm)
   Methanol [periplasm] <=> Methanol [cytosol]
   Genes: none (spontaneous)

157. L-methionine transport via ABC system (periplasm)
   ATP [cytosol] + H2O [cytosol] + L-Methionine [periplasm] => ADP [cytosol] + H+ [cytosol] + L-Methionine [cytosol] + Phosphate [cytosol]
   Genes: (ACN28R_RS00805 and WP_048637693.1) or (ACN28R_RS00800 and ACN28R_RS00805 and WP_048637693.1) or (ACN28R_RS17340 and WP_048636562.1 and ACN28R_RS17350 and ACN28R_RS17355)

158. S-methylmethionine permease (periplasm)
   H+ [periplasm] + S-Methyl-L-methionine [periplasm] => H+ [cytosol] + S-Methyl-L-methionine [cytosol]

159. Mannitol transport via PEP:Pyr PTS (periplasm)
   Phosphoenolpyruvate [cytosol] + D-Mannitol [periplasm] => D-Mannitol 1-phosphate [cytosol] + Pyruvate [cytosol]
   Genes: (ptsH and WP_048636957.1) or (ptsH and WP_048636056.1 and WP_048636957.1)

160. Manganese (Mn+2) transport in via proton symport (periplasm)
   H+ [periplasm] + Mn2+ [periplasm] => H+ [cytosol] + Mn2+ [cytosol]
   Genes: ACN28R_RS14600

161. Methanesulfonate transport via ABC system (periplasm)
   ATP [cytosol] + H2O [cytosol] + Methanesulfonate [periplasm] => ADP [cytosol] + H+ [cytosol] + Methanesulfonate [cytosol] + Phosphate [cytosol]
   Genes: (WP_048638607.1 and WP_048638608.1 and WP_048638609.1) or (WP_048638608.1 and WP_048638609.1 and WP_048639427.1) or (WP_048638608.1 and WP_048638609.1 and WP_082152996.1) or (tauC and WP_048639420.1 and WP_048639421.1)

162. Nicotinic acid uptake (periplasm)
   Nicotinate [periplasm] => Nicotinate [cytosol]

163. NMN permease (periplasm)
   NMN [periplasm] => NMN [cytosol]
   Genes: pnuC

164. Nitrate transport via ABC system (periplasm), EC 3.6.3.26
   ATP [cytosol] + H2O [cytosol] + Nitrate [periplasm] => ADP [cytosol] + H+ [cytosol] + Nitrate [cytosol] + Phosphate [cytosol]
   Genes: ACN28R_RS07980 and ACN28R_RS07990

165. Oxaloacetate transport via proton symport 2 H  periplasm
   2 H+ [periplasm] + Oxaloacetate [periplasm] => 2 H+ [cytosol] + Oxaloacetate [cytosol]
   Genes: ACN28R_RS18105 or rhtA

166. Orotate transport via proton symport (2 H) (periplasm)
   2 H+ [periplasm] + Orotate [periplasm] => 2 H+ [cytosol] + Orotate [cytosol]
   Genes: ACN28R_RS18105

167. Phosphatidate transport via ABC system (n-C12:0, periplasm)
   ATP [cytosol] + H2O [cytosol] + 1,2-didodecanoyl-sn-glycerol 3-phosphate [cytosol] => ADP [cytosol] + H+ [cytosol] + Phosphate [cytosol] + 1,2-didodecanoyl-sn-glycerol 3-phosphate [periplasm]
   Genes: WP_048639024.1 or msbA

168. Phosphatidate transport via ABC system (n-C14:0, periplasm)
   ATP [cytosol] + H2O [cytosol] + 1,2-ditetradecanoyl-sn-glycerol 3-phosphate [cytosol] => ADP [cytosol] + H+ [cytosol] + Phosphate [cytosol] + 1,2-ditetradecanoyl-sn-glycerol 3-phosphate [periplasm]
   Genes: WP_048639024.1 or msbA

169. Phosphatidate transport via ABC system (n-C14:1, periplasm)
   ATP [cytosol] + H2O [cytosol] + 1,2-ditetradec-7-enoyl-sn-glycerol 3-phosphate [cytosol] => ADP [cytosol] + H+ [cytosol] + Phosphate [cytosol] + 1,2-ditetradec-7-enoyl-sn-glycerol 3-phosphate [periplasm]
   Genes: WP_048639024.1 or msbA

170. Phosphatidate transport via ABC system (n-C16:0, periplasm)
   ATP [cytosol] + H2O [cytosol] + 1,2-dihexadecanoyl-sn-glycerol 3-phosphate [cytosol] => ADP [cytosol] + H+ [cytosol] + Phosphate [cytosol] + 1,2-dihexadecanoyl-sn-glycerol 3-phosphate [periplasm]
   Genes: WP_048639024.1 or msbA

171. Phosphatidate transport via ABC system (n-C16:1, periplasm)
   ATP [cytosol] + H2O [cytosol] + 1,2-dihexadec-9-enoyl-sn-glycerol 3-phosphate [cytosol] => ADP [cytosol] + H+ [cytosol] + Phosphate [cytosol] + 1,2-dihexadec-9-enoyl-sn-glycerol 3-phosphate [periplasm]
   Genes: WP_048639024.1 or msbA

172. Phosphatidate transport via ABC system (n-C18:0, periplasm)
   ATP [cytosol] + H2O [cytosol] + 1,2-dioctadecanoyl-sn-glycerol 3-phosphate [cytosol] => ADP [cytosol] + H+ [cytosol] + Phosphate [cytosol] + 1,2-dioctadecanoyl-sn-glycerol 3-phosphate [periplasm]
   Genes: WP_048639024.1 or msbA

173. Phosphatidate transport via ABC system (n-C18:1, periplasm)
   ATP [cytosol] + H2O [cytosol] + 1,2-dioctadec-11-enoyl-sn-glycerol 3-phosphate [cytosol] => ADP [cytosol] + H+ [cytosol] + Phosphate [cytosol] + 1,2-dioctadec-11-enoyl-sn-glycerol 3-phosphate [periplasm]
   Genes: WP_048639024.1 or msbA

174. Phenylacetic acid transport via sodium symport MSF
   Sodium [periplasm] + Phenylacetic acid [periplasm] <=> Sodium [cytosol] + Phenylacetic acid [cytosol]
   Genes: WP_048638738.1

175. Phosphatidylethanolamine transport via ABC system (n-C12:0, periplasm)
   ATP [cytosol] + H2O [cytosol] + Phosphatidylethanolamine (didodecanoyl, n-C12:0) [cytosol] => ADP [cytosol] + H+ [cytosol] + Phosphate [cytosol] + Phosphatidylethanolamine (didodecanoyl, n-C12:0) [periplasm]
   Genes: WP_048635801.1 or WP_048639024.1 or msbA

176. Phosphatidylethanolamine transport via ABC system (n-C14:0, periplasm)
   ATP [cytosol] + H2O [cytosol] + Phosphatidylethanolamine (ditetradecanoyl, n-C14:0) [cytosol] => ADP [cytosol] + H+ [cytosol] + Phosphate [cytosol] + Phosphatidylethanolamine (ditetradecanoyl, n-C14:0) [periplasm]
   Genes: WP_048639024.1 or msbA

177. Phosphatidylethanolamine transport via ABC system (n-C14:1, periplasm)
   ATP [cytosol] + H2O [cytosol] + Phosphatidylethanolamine (ditetradec-7-enoyl, n-C14:1) [cytosol] => ADP [cytosol] + H+ [cytosol] + Phosphate [cytosol] + Phosphatidylethanolamine (ditetradec-7-enoyl, n-C14:1) [periplasm]
   Genes: WP_048639024.1 or msbA

178. Phosphatidylethanolamine transport via ABC system (n-C16:0, periplasm)
   ATP [cytosol] + H2O [cytosol] + Phosphatidylethanolamine (dihexadecanoyl, n-C16:0) [cytosol] => ADP [cytosol] + H+ [cytosol] + Phosphate [cytosol] + Phosphatidylethanolamine (dihexadecanoyl, n-C16:0) [periplasm]
   Genes: WP_048635801.1 or WP_048639024.1 or msbA

179. Phosphatidylethanolamine transport via ABC system (n-C16:1, periplasm)
   ATP [cytosol] + H2O [cytosol] + Phosphatidylethanolamine (dihexadec-9enoyl, n-C16:1) [cytosol] => ADP [cytosol] + H+ [cytosol] + Phosphate [cytosol] + Phosphatidylethanolamine (dihexadec-9enoyl, n-C16:1) [periplasm]
   Genes: WP_048635801.1 or WP_048639024.1 or msbA

180. Phosphatidylethanolamine transport via ABC system (n-C18:0, periplasm)
   ATP [cytosol] + H2O [cytosol] + Phosphatidylethanolamine (dioctadecanoyl, n-C18:0) [cytosol] => ADP [cytosol] + H+ [cytosol] + Phosphate [cytosol] + Phosphatidylethanolamine (dioctadecanoyl, n-C18:0) [periplasm]
   Genes: WP_048635801.1 or WP_048639024.1 or msbA

181. Phosphatidylethanolamine transport via ABC system (n-C18:1, periplasm)
   ATP [cytosol] + H2O [cytosol] + Phosphatidylethanolamine (dioctadec-11-enoyl, n-C18:1) [cytosol] => ADP [cytosol] + H+ [cytosol] + Phosphate [cytosol] + Phosphatidylethanolamine (dioctadec-11-enoyl, n-C18:1) [periplasm]
   Genes: WP_048635801.1 or WP_048639024.1 or msbA

182. Phosphatidylglycerol transport via ABC system (n-C12:0, periplasm)
   ATP [cytosol] + H2O [cytosol] + Phosphatidylglycerol (didodecanoyl, n-C12:0) [cytosol] => ADP [cytosol] + H+ [cytosol] + Phosphate [cytosol] + Phosphatidylglycerol (didodecanoyl, n-C12:0) [periplasm]
   Genes: WP_048639024.1 or msbA

183. Phosphatidylglycerol transport via ABC system (n-C14:0, periplasm)
   ATP [cytosol] + H2O [cytosol] + Phosphatidylglycerol (ditetradecanoyl, n-C14:0) [cytosol] => ADP [cytosol] + H+ [cytosol] + Phosphate [cytosol] + Phosphatidylglycerol (ditetradecanoyl, n-C14:0) [periplasm]
   Genes: WP_048639024.1 or msbA

184. Phosphatidylglycerol transport via ABC system (n-C14:1, periplasm)
   ATP [cytosol] + H2O [cytosol] + Phosphatidylglycerol (ditetradec-7-enoyl, n-C14:1) [cytosol] => ADP [cytosol] + H+ [cytosol] + Phosphate [cytosol] + Phosphatidylglycerol (ditetradec-7-enoyl, n-C14:1) [periplasm]
   Genes: WP_048639024.1 or msbA

185. Phosphatidylglycerol transport via ABC system (n-C16:0, periplasm)
   ATP [cytosol] + H2O [cytosol] + Phosphatidylglycerol (dihexadecanoyl, n-C16:0) [cytosol] => ADP [cytosol] + H+ [cytosol] + Phosphate [cytosol] + Phosphatidylglycerol (dihexadecanoyl, n-C16:0) [periplasm]
   Genes: WP_048639024.1 or msbA

186. Phosphatidylglycerol transport via ABC system (n-C16:1, periplasm)
   ATP [cytosol] + H2O [cytosol] + Phosphatidylglycerol (dihexadec-9-enoyl, n-C16:1) [cytosol] => ADP [cytosol] + H+ [cytosol] + Phosphate [cytosol] + Phosphatidylglycerol (dihexadec-9-enoyl, n-C16:1) [periplasm]
   Genes: WP_048639024.1 or msbA

187. Phosphatidylglycerol transport via ABC system (n-C18:0, periplasm)
   ATP [cytosol] + H2O [cytosol] + Phosphatidylglycerol (dioctadecanoyl, n-C18:0) [cytosol] => ADP [cytosol] + H+ [cytosol] + Phosphate [cytosol] + Phosphatidylglycerol (dioctadecanoyl, n-C18:0) [periplasm]
   Genes: WP_048639024.1 or msbA

188. Phosphatidylglycerol transport via ABC system (n-C18:1, periplasm)
   ATP [cytosol] + H2O [cytosol] + Phosphatidylglycerol (dioctadec-11-enoyl, n-C18:1) [cytosol] => ADP [cytosol] + H+ [cytosol] + Phosphate [cytosol] + Phosphatidylglycerol (dioctadec-11-enoyl, n-C18:1) [periplasm]
   Genes: WP_048639024.1 or msbA

189. Phosphatidylglycerophosphate transport via ABC system (n-C12:0, periplasm)
   ATP [cytosol] + H2O [cytosol] + Phosphatidylglycerophosphate (didodecanoyl, n-C12:0) [cytosol] => ADP [cytosol] + H+ [cytosol] + Phosphate [cytosol] + Phosphatidylglycerophosphate (didodecanoyl, n-C12:0) [periplasm]
   Genes: WP_048635801.1 or WP_048639024.1 or msbA

190. Phosphatidylglycerophosphate transport via ABC system (n-C14:0, periplasm)
   ATP [cytosol] + H2O [cytosol] + Phosphatidylglycerophosphate (ditetradecanoyl, n-C14:0) [cytosol] => ADP [cytosol] + H+ [cytosol] + Phosphate [cytosol] + Phosphatidylglycerophosphate (ditetradecanoyl, n-C14:0) [periplasm]
   Genes: WP_048639024.1 or msbA

191. Phosphatidylglycerophosphate transport via ABC system (n-C14:1, periplasm)
   ATP [cytosol] + H2O [cytosol] + Phosphatidylglycerophosphate (ditetradec-7-enoyl, n-C14:1) [cytosol] => ADP [cytosol] + H+ [cytosol] + Phosphate [cytosol] + Phosphatidylglycerophosphate (ditetradec-7-enoyl, n-C14:1) [periplasm]
   Genes: WP_048639024.1 or msbA

192. Phosphatidylglycerophosphate transport via ABC system (n-C16:0, periplasm)
   ATP [cytosol] + H2O [cytosol] + Phosphatidylglycerophosphate (dihexadecanoyl, n-C16:0) [cytosol] => ADP [cytosol] + H+ [cytosol] + Phosphate [cytosol] + Phosphatidylglycerophosphate (dihexadecanoyl, n-C16:0) [periplasm]
   Genes: WP_048635801.1 or WP_048639024.1 or msbA

193. Phosphatidylglycerophosphate transport via ABC system (n-C16:1, periplasm)
   ATP [cytosol] + H2O [cytosol] + Phosphatidylglycerophosphate (dihexadec-9-enoyl, n-C16:1) [cytosol] => ADP [cytosol] + H+ [cytosol] + Phosphate [cytosol] + Phosphatidylglycerophosphate (dihexadec-9-enoyl, n-C16:1) [periplasm]
   Genes: WP_048635801.1 or WP_048639024.1 or msbA

194. Phosphatidylglycerophosphate transport via ABC system (n-C18:0, periplasm)
   ATP [cytosol] + H2O [cytosol] + Phosphatidylglycerophosphate (dioctadecanoyl, n-C18:0) [cytosol] => ADP [cytosol] + H+ [cytosol] + Phosphate [cytosol] + Phosphatidylglycerophosphate (dioctadecanoyl, n-C18:0) [periplasm]
   Genes: WP_048635801.1 or WP_048639024.1 or msbA

195. Phosphatidylglycerophosphate transport via ABC system (n-C18:1, periplasm)
   ATP [cytosol] + H2O [cytosol] + Phosphatidylglycerophosphate (dioctadec-11-enoyl, n-C18:1) [cytosol] => ADP [cytosol] + H+ [cytosol] + Phosphate [cytosol] + Phosphatidylglycerophosphate (dioctadec-11-enoyl, n-C18:1) [periplasm]
   Genes: WP_048635801.1 or WP_048639024.1 or msbA

196. L-phenylalanine reversible transport via proton symport (periplasm)
   H+ [periplasm] + L-Phenylalanine [periplasm] <=> H+ [cytosol] + L-Phenylalanine [cytosol]
   Genes: WP_048636681.1 or WP_048637513.1 or WP_048639023.1

197. Pantothenate sodium symporter (periplasm)
   Sodium [periplasm] + (R)-Pantothenate [periplasm] => Sodium [cytosol] + (R)-Pantothenate [cytosol]
   Genes: panF

198. Propanal transport via channel (periplasm)
   Propanal [cytosol] <=> Propanal [periplasm]

199. H+/Propionate symporter (periplasm)
   H+ [periplasm] + Propionate (n-C3:0) [periplasm] => H+ [cytosol] + Propionate (n-C3:0) [cytosol]
   Genes: WP_048637367.1

200. Na+/Propionate symporter (periplasm)
   Sodium [periplasm] + Propionate (n-C3:0) [periplasm] => Sodium [cytosol] + Propionate (n-C3:0) [cytosol]
   Genes: putP or WP_048637367.1

201. 3-phenylpropionate transport via proton symport, reversible (periplasm)
   H+ [periplasm] + Phenylpropanoate [periplasm] <=> H+ [cytosol] + Phenylpropanoate [cytosol]
   Genes: WP_048637868.1

202. L-proline transport via ABC system (periplasm)
   ATP [cytosol] + H2O [cytosol] + L-Proline [periplasm] => ADP [cytosol] + H+ [cytosol] + Phosphate [cytosol] + L-Proline [cytosol]
   Genes: (WP_048637704.1 and proW and WP_048637706.1) or (ACN28R_RS17340 and WP_048636562.1 and ACN28R_RS17350 and ACN28R_RS17355)

203. L-proline reversible transport via proton symport (periplasm)
   H+ [periplasm] + L-Proline [periplasm] <=> H+ [cytosol] + L-Proline [cytosol]
   Genes: WP_048635843.1 or ACN28R_RS22765 or proP

204. L-Prolinylglycine (Pro-Gly) transport via ABC system (periplasm)
   ATP [cytosol] + H2O [cytosol] + L-Prolinylglycine [periplasm] => ADP [cytosol] + H+ [cytosol] + Phosphate [cytosol] + L-Prolinylglycine [cytosol]
   Genes: dppA and dppB and dppC and dppD and dppF

205. Na+/Proline-L symporter (periplasm)
   Sodium [periplasm] + L-Proline [periplasm] => Sodium [cytosol] + L-Proline [cytosol]
   Genes: putP

206. Putrescine transport via ABC system (periplasm), EC 3.6.3.31
   ATP [cytosol] + H2O [cytosol] + Putrescine [periplasm] => ADP [cytosol] + H+ [cytosol] + Phosphate [cytosol] + Putrescine [cytosol]
   Genes: ACN28R_RS07240 or (WP_048638802.1 and ACN28R_RS07265 and WP_048638804.1 and WP_048639574.1) or (potA and potB and potC and WP_048639052.1) or (potI and WP_048639242.1 and WP_048639243.1 and potF) or (ACN28R_RS10605 and WP_048639423.1 and WP_048639424.1 and WP_048639425.1) or (ACN28R_RS10605 and WP_048639423.1 and WP_048639425.1 and WP_048639600.1)

207. Putrescine/ornithine antiporter (periplasm)
   Ornithine [cytosol] + Putrescine [periplasm] <=> Putrescine [cytosol] + Ornithine [periplasm]
   Genes: WP_048636053.1

208. Ornithine transport via ABC system (periplasm), EC 3.6.3.21
   ATP [cytosol] + H2O [cytosol] + Ornithine [periplasm] => ADP [cytosol] + H+ [cytosol] + Ornithine [cytosol] + Phosphate [cytosol]
   Genes: (hisQ and ACN28R_RS03140 and hisP) or (ACN28R_RS18910 and WP_048637141.1 and ACN28R_RS03140 and hisP) or (ACN28R_RS20695 and ACN28R_RS21130 and ACN28R_RS21140 and ACN28R_RS21145)

209. Putrescine transport in via proton symport
   H+ [periplasm] + Putrescine [periplasm] => H+ [cytosol] + Putrescine [cytosol]
   Genes: WP_048636053.1 or WP_048639197.1

210. Pyridoxamine import
   Pyridoxamine [periplasm] => Pyridoxamine [cytosol]

211. Pyruvate transport via sodium symport
   Sodium [periplasm] + Pyruvate [periplasm] => Sodium [cytosol] + Pyruvate [cytosol]
   Genes: WP_048637367.1

212. D-ribose transport via ABC system (periplasm), EC 3.6.3.17
   ATP [cytosol] + H2O [cytosol] + D-Ribose [periplasm] => ADP [cytosol] + H+ [cytosol] + Phosphate [cytosol] + D-Ribose [cytosol]
   Genes: ACN28R_RS09735 or (WP_048636768.1 and WP_048636769.1 and rbsA and WP_048636771.1)

213. L-rhamnose transport via proton symport (periplasm)
   H+ [periplasm] + L-Rhamnose [periplasm] => H+ [cytosol] + L-Rhamnose [cytosol]

214. Salmochelin S4 transport via ABC system periplasm
   ATP [cytosol] + H2O [cytosol] + Salmochelin-S4 [cytosol] => ADP [cytosol] + H+ [cytosol] + Phosphate [cytosol] + Salmochelin-S4 [periplasm]

215. D-sorbitol transport via PEP:Pyr PTS (periplasm)
   Phosphoenolpyruvate [cytosol] + D-Sorbitol [periplasm] => Pyruvate [cytosol] + D-Sorbitol 6-phosphate [cytosol]
   Genes: ptsH and WP_048636056.1 and srlA and WP_048636548.1 and WP_048636549.1

216. L-serine reversible transport via proton symport (periplasm)
   H+ [periplasm] + L-Serine [periplasm] <=> H+ [cytosol] + L-Serine [cytosol]
   Genes: ACN28R_RS02765

217. L-serine via sodium symport (periplasm)
   Sodium [periplasm] + L-Serine [periplasm] => Sodium [cytosol] + L-Serine [cytosol]
   Genes: WP_048636312.1

218. Shikimate transport in via proton symport (periplasm)
   H+ [periplasm] + Shikimate [periplasm] => H+ [cytosol] + Shikimate [cytosol]
   Genes: ACN28R_RS14275 or WP_048636581.1

219. Spermidine transport via ABC system (periplasm), EC 3.6.3.31
   ATP [cytosol] + H2O [cytosol] + Spermidine [periplasm] => ADP [cytosol] + H+ [cytosol] + Phosphate [cytosol] + Spermidine [cytosol]
   Genes: (WP_048638802.1 and ACN28R_RS07265 and WP_048638804.1 and WP_048639574.1) or (potA and potB and potC and WP_048639052.1) or (ACN28R_RS10605 and WP_048639423.1 and WP_048639424.1 and WP_048639425.1) or (ACN28R_RS10605 and WP_048639423.1 and WP_048639425.1 and WP_048639600.1)

220. Sucrose transport via PEP:Pyr  (periplasm)
   Phosphoenolpyruvate [cytosol] + Sucrose [periplasm] => Pyruvate [cytosol] + Sucrose 6-phosphate [cytosol]
   Genes: WP_048636428.1

221. Sulfoacetate transport via ABC system (periplasm)
   ATP [cytosol] + H2O [cytosol] + Sulfoacetate [periplasm] => ADP [cytosol] + H+ [cytosol] + Phosphate [cytosol] + Sulfoacetate [cytosol]
   Genes: (WP_048638608.1 and WP_048638609.1 and WP_048639427.1) or (WP_048638608.1 and WP_048638609.1 and WP_082152996.1)

222. D Tagatose transport via PEPPyr PTS periplasm
   Phosphoenolpyruvate [cytosol] + D-Tagatose [periplasm] => Pyruvate [cytosol] + D-Tagatose-1-phosphate [cytosol]

223. D-tartrate transport via proton symport (3 H) (periplasm)
   3 H+ [periplasm] + D-tartrate [periplasm] => 3 H+ [cytosol] + D-tartrate [cytosol]
   Genes: ACN28R_RS10730

224. Taurine transport via ABC system (periplasm), EC 3.6.3.36
   ATP [cytosol] + H2O [cytosol] + Taurine [periplasm] => ADP [cytosol] + H+ [cytosol] + Phosphate [cytosol] + Taurine [cytosol]
   Genes: (WP_048638607.1 and WP_048638608.1 and WP_048638609.1) or (tauC and WP_048639420.1 and WP_048639421.1)

225. Thiamine transport via ABC system (periplasm)
   ATP [cytosol] + H2O [cytosol] + Thiamin [periplasm] => ADP [cytosol] + H+ [cytosol] + Phosphate [cytosol] + Thiamin [cytosol]
   Genes: WP_048637467.1 and thiP and WP_048639799.1

226. Thymidine transport in via proton symport (periplasm)
   H+ [periplasm] + Thymidine [periplasm] <=> H+ [cytosol] + Thymidine [cytosol]
   Genes: WP_082153039.1

227. L-tryptophan reversible transport via proton symport (periplasm)
   H+ [periplasm] + L-Tryptophan [periplasm] <=> H+ [cytosol] + L-Tryptophan [cytosol]
   Genes: WP_048637513.1 or WP_048639023.1

228. L-tyrosine reversible transport via proton symport (periplasm)
   H+ [periplasm] + L-Tyrosine [periplasm] <=> H+ [cytosol] + L-Tyrosine [cytosol]
   Genes: WP_048636681.1 or WP_048637513.1 or WP_048639023.1

229. UHBZ1t LPAREN pp RPAREN
   H+ [periplasm] + 4-Hydroxybenzoate [periplasm] <=> 4-Hydroxybenzoate [cytosol] + H+ [cytosol]
   Genes: WP_048637570.1

230. Uracil transport in via proton symport (periplasm)
   H+ [periplasm] + Uracil [periplasm] => H+ [cytosol] + Uracil [cytosol]
   Genes: uraA

231. Urea transport via facilitate diffusion (periplasm)
   Urea [periplasm] <=> Urea [cytosol]
   Genes: ACN28R_RS17685

232. Uridine transport in via proton symport (periplasm)
   H+ [periplasm] + Uridine [periplasm] <=> H+ [cytosol] + Uridine [cytosol]
   Genes: WP_082153039.1

233. L-valine transport via ABC system (periplasm)
   ATP [cytosol] + H2O [cytosol] + L-Valine [periplasm] => ADP [cytosol] + H+ [cytosol] + Phosphate [cytosol] + L-Valine [cytosol]
   Genes: (ACN28R_RS17340 and WP_048636562.1 and ACN28R_RS17350 and ACN28R_RS17355) or (livH and WP_048636645.1 and livG and livF and WP_048639705.1)

234. L-valine reversible transport via proton symport (periplasm)
   H+ [periplasm] + L-Valine [periplasm] <=> H+ [cytosol] + L-Valine [cytosol]
   Genes: WP_048635844.1

235. Xanthine transport in via proton symport (periplasm)
   H+ [periplasm] + Xanthine [periplasm] => H+ [cytosol] + Xanthine [cytosol]
   Genes: ACN28R_RS18455

236. D-xylose transport in via proton symport (periplasm)
   H+ [periplasm] + D-Xylose [periplasm] => H+ [cytosol] + D-Xylose [cytosol]
   Genes: WP_048638271.1

237. L-xylulose transport in via proton symport (periplasm)
   H+ [periplasm] + L-Xylulose [periplasm] => H+ [cytosol] + L-Xylulose [cytosol]
   Genes: WP_048636069.1 and WP_048636070.1 and WP_072065802.1

238. L-arabinose transport via ABC system (periplasm), EC 3.6.3.17
   ATP [cytosol] + H2O [cytosol] + L-Arabinose [periplasm] => ADP [cytosol] + L-Arabinose [cytosol] + H+ [cytosol] + Phosphate [cytosol]
   Genes: WP_048638903.1 and WP_048638904.1 and ACN28R_RS07865

239. L-arabinose transport via proton antiport (periplasm)
   L-Arabinose [cytosol] + H+ [periplasm] => H+ [cytosol] + L-Arabinose [periplasm]
   Genes: WP_048636628.1

240. L-arginine transport via ABC system (periplasm), EC 3.6.3.21
   ATP [cytosol] + H2O [cytosol] + L-Arginine [periplasm] => ADP [cytosol] + L-Arginine [cytosol] + H+ [cytosol] + Phosphate [cytosol]
   Genes: (ACN28R_RS20270 and ACN28R_RS10565) or (hisQ and ACN28R_RS03140 and hisP) or (ACN28R_RS17340 and WP_048636562.1 and ACN28R_RS17350 and ACN28R_RS17355) or (ACN28R_RS18910 and WP_048637141.1 and ACN28R_RS03140 and hisP) or (ACN28R_RS20695 and ACN28R_RS21130 and ACN28R_RS21140 and ACN28R_RS21145) or (WP_048639235.1 and artJ and artQ and artM) or (WP_048639235.1 and artJ and artQ and artM and artJ)

241. Arginine/agmatine antiport (periplasm)
   Agmatine [cytosol] + L-Arginine [periplasm] <=> L-Arginine [cytosol] + Agmatine [periplasm]
   Genes: WP_048636053.1

242. L-arginine transport out via proton antiport (cytoplasm to periplasm)
   L-Arginine [cytosol] + H+ [periplasm] => H+ [cytosol] + L-Arginine [periplasm]
   Genes: argO

243. L-cysteine export via ABC system (cytoplasm to periplasm), EC 3.6.3.21
   ATP [cytosol] + L-Cysteine [cytosol] + H2O [cytosol] => ADP [cytosol] + H+ [cytosol] + Phosphate [cytosol] + L-Cysteine [periplasm]
   Genes: WP_048639225.1 and WP_048639226.1

244. L-cysteine uptake via ABC system (periplasm), EC 3.6.3.21
   ATP [cytosol] + H2O [cytosol] + L-Cysteine [periplasm] => ADP [cytosol] + L-Cysteine [cytosol] + H+ [cytosol] + Phosphate [cytosol]
   Genes: WP_048639367.1 and WP_048639368.1 and WP_048639992.1

245. L-cysteine export via facilitated transport
   L-Cysteine [cytosol] => L-Cysteine [periplasm]
   Genes: WP_048636195.1 or ACN28R_RS18315 or WP_048637228.1

246. D-arabinose transport via ABC system (periplasm)
   ATP [cytosol] + H2O [cytosol] + D Arabinose [periplasm] => ADP [cytosol] + H+ [cytosol] + Phosphate [cytosol] + D Arabinose [cytosol]
   Genes: (WP_048637177.1 and WP_048638903.1 and ACN28R_RS07865) or (WP_048638903.1 and WP_048638904.1 and ACN28R_RS07865)

247. D-arabinose transport via proton antiport (periplasm)
   H+ [periplasm] + D Arabinose [cytosol] => H+ [cytosol] + D Arabinose [periplasm]
   Genes: WP_048636628.1 or cra

248. D-arabinose transport via proton symport (periplasm)
   H+ [periplasm] + D Arabinose [periplasm] => H+ [cytosol] + D Arabinose [cytosol]
   Genes: ACN28R_RS16635

249. Formate transport via proton symport (uptake only, periplasm)
   Formate [periplasm] + H+ [periplasm] => Formate [cytosol] + H+ [cytosol]
   Genes: focA

250. Formate transport via diffusion (cytoplasm to periplasm)
   Formate [cytosol] => Formate [periplasm]
   Genes: focA

251. Oxalate:Formate antiporter (periplasm)
   Formate [cytosol] + Oxalate [periplasm] <=> Oxalate [cytosol] + Formate [periplasm]
   Genes: WP_082153103.1

252. Glutathione export via ABC system (cytoplasm to periplasm)
   ATP [cytosol] + Reduced glutathione [cytosol] + H2O [cytosol] => ADP [cytosol] + H+ [cytosol] + Phosphate [cytosol] + Reduced glutathione [periplasm]
   Genes: WP_048635800.1 or (WP_048639225.1 and WP_048639226.1)

253. Reduced glutathione via ABC system (periplasm)
   ATP [cytosol] + H2O [cytosol] + Reduced glutathione [periplasm] => ADP [cytosol] + Reduced glutathione [cytosol] + H+ [cytosol] + Phosphate [cytosol]
   Genes: WP_048638393.1 and gsiB and WP_048638395.1 and WP_048638396.1

254. Lactose transport via proton aniport (periplasm)
   Lactose [cytosol] + H+ [periplasm] => H+ [cytosol] + Lactose [periplasm]
   Genes: WP_048636628.1 or setB

255. Lactose transport via proton symport (periplasm)
   H+ [periplasm] + Lactose [periplasm] <=> H+ [cytosol] + Lactose [cytosol]
   Genes: WP_048636016.1 or ACN28R_RS06845

256. L-lysine transport via ABC system (periplasm), EC 3.6.3.21
   ATP [cytosol] + H2O [cytosol] + L-Lysine [periplasm] => ADP [cytosol] + H+ [cytosol] + L-Lysine [cytosol] + Phosphate [cytosol]
   Genes: (ACN28R_RS20270 and ACN28R_RS10565) or (hisQ and ACN28R_RS03140 and hisP) or (ACN28R_RS18910 and WP_048637141.1 and ACN28R_RS03140 and hisP) or (ACN28R_RS20695 and ACN28R_RS21130 and ACN28R_RS21140 and ACN28R_RS21145) or (ACN28R_RS21130 and WP_048637214.1 and ACN28R_RS21140 and ACN28R_RS21145)

257. L-lysine transport out via proton antiport (cytoplasm to periplasm)
   L-Lysine [cytosol] + H+ [periplasm] => H+ [cytosol] + L-Lysine [periplasm]
   Genes: argO or WP_048638506.1

258. L-lysine transport in via proton symport (periplasm)
   H+ [periplasm] + L-Lysine [periplasm] => H+ [cytosol] + L-Lysine [cytosol]
   Genes: ACN28R_RS09750

259. Melibiose transport in via symport (periplasm)
   H+ [periplasm] + Melibiose [periplasm] => H+ [cytosol] + Melibiose [cytosol]
   Genes: ACN28R_RS00685

260. Melibiose transport in via antiport (periplasm)
   Melibiose [cytosol] + H+ [periplasm] => H+ [cytosol] + Melibiose [periplasm]
   Genes: WP_048636628.1

261. L-threonine transport via ABC system (periplasm)
   ATP [cytosol] + H2O [cytosol] + L-Threonine [periplasm] => ADP [cytosol] + H+ [cytosol] + Phosphate [cytosol] + L-Threonine [cytosol]
   Genes: livH and WP_048636645.1 and livG and livF and WP_048639705.1

262. L-threonine efflux transport via proton antiport (periplasm)
   L-Threonine [cytosol] + H+ [periplasm] => H+ [cytosol] + L-Threonine [periplasm]
   Genes: WP_048637441.1 or WP_048639569.1 or rhtA

263. L-threonine  via sodium symport (periplasm)
   Sodium [periplasm] + L-Threonine [periplasm] => Sodium [cytosol] + L-Threonine [cytosol]
   Genes: WP_048636312.1